MapMan bin: RNA biosynthesis > DNA-dependent RNA polymerase (Pol) complexes > nuclear import and assembly regulation > GPN1/QQT2 nuclear import factor
Species: Ostreococcus lucimarinus
Database: MapMan bin assignment (Mercator4 X4, Ensembl Plants 39)
Identifier: 15.1.7.3
Parent bin: RNA biosynthesis > DNA-dependent RNA polymerase (Pol) complexes > nuclear import and assembly regulation

Genes assigned to this bin (1):
- Xab1 (XPA (DNA repair protein)-binding GTPase-like protein)
